Carbohydrate-active enzymes of one genome, by CAZy family (locus or protein name [GenBank protein]).
Glycoside Hydrolases (GH) in 20 proteins; GlycosylTransferases (GT) in 30 proteins; Carbohydrate Esterases (CE) in 3 proteins; Carbohydrate-Binding Modules (CBM) in 9 proteins

GH3 (1): C6568_03090 [AVO48348.1]
GH5+CBM2 (1): C6568_02270 [AVO48212.1]
GH8 (1): C6568_09780 [AVO49526.1]
GH15 (2): C6568_17090 [AVO50747.1]; C6568_06120 [AVO48880.1]
GH18 (1): C6568_09860 [AVO49539.1]
GH23 (3): C6568_14900 [AVO50385.1]; C6568_03950 [AVO48510.1]; C6568_06085 [AVO48873.1]
GH23+CBM50 (1): C6568_01435 [AVO48067.1]
GH73 (1): C6568_10955 (FlgJ) [AVO49714.1]
GH77+GH13 (1): C6568_00805 [AVO47956.1]
GH102 (1): C6568_10090 [AVO51066.1]
GH103 (1): C6568_00245 [AVO47859.1]
GHnc (2): C6568_16630 [AVO50678.1]; C6568_00045 (MltG) [AVO47824.1]
GT2 (9): C6568_05095 [AVO50960.1]; C6568_14330 [AVO50289.1]; C6568_05395 (fragment) [AVO50968.1]; C6568_14470 [AVO50309.1]; C6568_08515 [AVO49300.1]; C6568_05225 [AVO48730.1]; C6568_07985 [AVO49205.1]; C6568_09770 [AVO49524.1]; C6568_03030 [AVO48336.1]
GT2+GTnc (1): C6568_05400 [AVO48758.1]
GT4 (3): C6568_07975 [AVO49203.1]; C6568_04785 [AVO48656.1]; C6568_04815 [AVO48662.1]
GT4+GT2 (1): C6568_04625 [AVO50947.1]
GT4+GT4 (1): C6568_04800 [AVO48659.1]
GT5 (1): C6568_00800 [AVO47955.1]
GT19 (1): C6568_17665 (LpxB) [AVO50852.1]
GT20 (2): C6568_06130 (OtsA) [AVO50987.1]; C6568_06635 [AVO48960.1]
GT28 (1): C6568_11790 (MurG) [AVO49858.1]
GT30 (1): C6568_01070 [AVO48008.1]
GT51 (3): C6568_03335 (PbpC) [AVO48394.1]; C6568_04455 [AVO48602.1]; C6568_11890 [AVO49875.1]
GT104 (1): C6568_15700 (EarP) [AVO51182.1]
GT119 (2): C6568_11860 [AVO49871.1]; C6568_11785 (FtsW) [AVO49857.1]
GT121 (1): C6568_07980 [AVO49204.1]
CE4 (2): C6568_14185 (PuuE) [AVO50266.1]; C6568_08550 [AVO49307.1]
CE11 (1): C6568_11825 [AVO49865.1]
CBM48+GH13 (3): C6568_00810 (TreZ) [AVO47957.1]; C6568_00815 (GlgX) [AVO47958.1]; C6568_00825 [AVO47960.1]
CBM50 (4): C6568_08640 [AVO49323.1]; C6568_03755 [AVO48473.1]; C6568_02660 [AVO48274.1]; C6568_05915 [AVO48844.1]

This is Melaminivora suipulveris SC2-9.